Metabolic network bigg_iSDY_1059 of Shigella dysenteriae serotype 1 (strain Sd197): one group of reactions.

- Guanosine-5'-triphosphate,3'-diphosphate diphosphatase (GTPDPDP): guanosine 3'-diphosphate 5'-triphosphate + H2O => guanosine 3',5'-bis(diphosphate) + H(+) + phosphate [cytoplasm]. Genes: SDY_3970
- Inorganic triphosphatase (PPA2): triphosphate + H2O => diphosphate + phosphate [cytoplasm]. Genes: SDY_2943 or SDY_2691
- Thiamin pyrophosphatase (TDP): thiamine diphosphate + H2O => H(+) + thiamine phosphate + phosphate [cytoplasm]. Genes: SDY_2018
- GDP-mannose phyrophosphatase (GDPMNP): GDP-alpha-D-mannose + H2O => GMP + alpha-D-mannose 1-phosphate + 2 H(+) [cytoplasm]. Genes: SDY_2650
- Inorganic diphosphatase (PPA): diphosphate + H2O => H(+) + 2 phosphate [cytoplasm]. Genes: SDY_2943 or SDY_4462 or SDY_2691
- NAD diphosphatase (NADDP): NAD(+) + H2O => AMP + 2 H(+) + beta-nicotinamide D-ribonucleotide [cytoplasm]. Genes: SDY_2608 or SDY_3730
- Nucleoside-triphosphatase (dITP) (NTP11): dITP + H2O => H(+) + dIDP + phosphate [cytoplasm]. Genes: SDY_4655
- Nucleoside triphosphate pyrophosphorylase (dgtp) (NTPP1): dGTP + H2O => diphosphate + H(+) + dGMP [cytoplasm]. Genes: SDY_2998 or SDY_0129
- Nucleoside triphosphate pyrophosphorylase (ditp) (NTPP10): dITP + H2O => diphosphate + dIMP + H(+) [cytoplasm]. Genes: SDY_3118
- Nucleoside triphosphate pyrophosphorylase (atp) (NTPP6): ATP + H2O => diphosphate + AMP + H(+) [cytoplasm]. Genes: SDY_2998
- Phosphoribosyl-ATP pyrophosphatase (PRATPP): 1-(5-Phosphoribosyl)-ATP + H2O => diphosphate + H(+) + 1-(5-Phosphoribosyl)-AMP [cytoplasm]. Genes: SDY_2215
- UDP-N-acetyl-D-galactosamine pyrophosphohydrolase (periplasm) (UACGALPpp): UDP-N-acetyl-alpha-D-galactosamine + H2O => UMP + N-acetyl-alpha-D-galactosamine 1-phosphate + 2 H(+) [periplasmic space]. Genes: SDY_0438
- UDP-N-acetyl-D-glucosamine pyrophosphohydrolase (periplasm) (UACGAMPpp): UDP-N-acetyl-alpha-D-glucosamine + H2O => UMP + N-acetyl-alpha-D-glucosamine 1-phosphate + 2 H(+) [periplasmic space]. Genes: SDY_0438
- UDP-D-glucuronate pyrophosphohydrolase (periplasm) (UGLCURPpp): UDP-alpha-D-glucuronate + H2O => 1-phospho-alpha-D-glucuronate + UMP + 2 H(+) [periplasmic space]. Genes: SDY_0438
- UDPgalactose pyrophosphohydrolase (UDPGALPpp): UDP-alpha-D-galactose + H2O => UMP + alpha-D-galactose 1-phosphate + 2 H(+) [periplasmic space]. Genes: SDY_0438
- UDP-sugar hydrolase (USHD): UDP-2-N,3-O-bis[(3R)-3-hydroxytetradecanoyl]-alpha-D-glucosamine + H2O => UMP + 2 H(+) + 2-N,3-O-bis[(3R)-3-hydroxytetradecanoyl]-alpha-D-glucosaminyl 1-phosphate [cytoplasm]. Genes: SDY_0276
- Dihydroneopterin monophosphate dephosphorylase (DNMPPA): 7,8-dihydroneopterin 3'-phosphate + H2O => a 7,8-dihydroneopterin + phosphate [cytoplasm]
- UDPglucose pyrophosphohydrolase (UDPGPpp): UDP-alpha-D-glucose + H2O => UMP + D-glucopyranose 1-phosphate + 2 H(+) [periplasmic space]. Genes: SDY_0438
- ATP maintenance requirement (ATPM/NTP1): ATP + H2O => ADP + H(+) + phosphate [cytoplasm]. Genes: SDY_4431
- Gp4G hydrolase (GP4GH): P(1),P(4)-bis(5'-guanosyl) tetraphosphate + H2O => 2 GDP + 2 H(+) [cytoplasm]. Genes: SDY_0074
- Nucleoside-triphosphatase (XTP) (NTP12): XTP + H2O => H(+) + XDP + phosphate [cytoplasm]. Genes: SDY_4655
- Nucleoside-triphosphatase (GTP) (periplasm) (NTP3pp): GTP + H2O => GDP + H(+) + phosphate [periplasmic space]. Genes: SDY_0956
- Nucleoside-triphosphatase (GTP) (NTP3): GTP + H2O => GDP + H(+) + phosphate [cytoplasm]. Genes: SDY_4431
- Nucleoside-triphosphatase (CTP) (NTP5): CTP + H2O => CDP + H(+) + phosphate [cytoplasm]. Genes: SDY_4431
- Nucleoside triphosphate pyrophosphorylase (xtp) (NTPP11): XTP + H2O => XMP + diphosphate + H(+) [cytoplasm]. Genes: SDY_3118
- Nucleoside triphosphate pyrophosphorylase (gtp) (NTPP2): GTP + H2O => GMP + diphosphate + H(+) [cytoplasm]. Genes: SDY_2998 or SDY_0129
- Nucleoside triphosphate pyrophosphorylase (ctp) (NTPP4): CTP + H2O => CMP + diphosphate + H(+) [cytoplasm]. Genes: SDY_2998 or SDY_1516
- Nucleoside triphosphate pyrophosphorylase (utp) (NTPP8): UTP + H2O => diphosphate + UMP + H(+) [cytoplasm]. Genes: SDY_2998
- Nucleoside triphosphate pyrophosphorylase (itp) (NTPP9): ITP + H2O => IMP + diphosphate + H(+) [cytoplasm]. Genes: SDY_3118
- Nucleoside-triphosphatase (ITP) (NTP10): ITP + H2O => IDP + H(+) + phosphate [cytoplasm]. Genes: SDY_4655 or SDY_4431
- Ap4A hydrolase (AP4AH): P(1),P(4)-bis(5'-adenosyl) tetraphosphate + H2O => 2 ADP + 2 H(+) [cytoplasm]. Genes: SDY_0074
- ADPribose diphosphatase (ADPRDP): ADP-beta-D-ribose + H2O => alpha-D-ribofuranose 5-phosphate + AMP + 2 H(+) [cytoplasm]. Genes: SDY_3681 or SDY_3206
- Dihydroneopterin triphosphate pyrophosphatase (DNTPPA): 7,8-dihydroneopterin 3'-triphosphate + H2O => diphosphate + 7,8-dihydroneopterin 3'-phosphate + H(+) [cytoplasm]. Genes: SDY_1152 or SDY_0129
- 2-Methyl-4-amino-5-hydroxymethylpyrimidine diphosphatase (2MAHMP): 4-amino-2-methyl-5-(diphosphooxymethyl)pyrimidine + H2O => 4-amino-2-methyl-5-(phosphooxymethyl)pyrimidine + H(+) + phosphate [cytoplasm]. Genes: SDY_0383 or SDY_2018
- Ap5A hydrolase (AP5AH): P(1),P(5)-bis(5'-adenosyl) pentaphosphate + H2O => ADP + ATP + 2 H(+) [cytoplasm]. Genes: SDY_0074
- Nucleoside triphosphate pyrophosphorylase (datp) (NTPP5): dATP + H2O => diphosphate + H(+) + dAMP [cytoplasm]. Genes: SDY_2998 or SDY_1152
- Nucleoside triphosphate pyrophosphorylase (dctp) (NTPP3): dCTP + H2O => diphosphate + H(+) + dCMP [cytoplasm]. Genes: SDY_2998 or SDY_1516
- Nucleoside triphosphate pyrophosphorylase (dttp) (NTPP7): dTTP + H2O => diphosphate + H(+) + dTMP [cytoplasm]. Genes: SDY_2998
- DUTP diphosphatase (DUTPDP): dUTP + H2O => diphosphate + H(+) + dUMP [cytoplasm]. Genes: SDY_4070

Group: Hydrolases: acting on acid anhydrides (EC 3.6)
